Lanosterol biosynthesis in Ananas comosus

Class: Terpene metabolism. Proteins placed by automatic annotation (unreviewed entries).

Sub-pathway: lanosterol from farnesyl diphosphate
Step 1 of 3: squalene synthase (EC 2.5.1.21). Genes: LOC109712711 (A0A6P5F776)
  2 (2E,6E)-farnesyl diphosphate + NADH + H(+) = squalene + 2 diphosphate + NAD(+) [RHEA:32299]
  2 (2E,6E)-farnesyl diphosphate + NADPH + H(+) = squalene + 2 diphosphate + NADP(+) [RHEA:32295]
Step 2 of 3: squalene monooxygenase (EC 1.14.14.17). Genes: LOC109721328 (A0A6P5G9I8)
  squalene + reduced [NADPH--hemoprotein reductase] + O2 = (S)-2,3-epoxysqualene + oxidized [NADPH--hemoprotein reductase] + H2O + H(+) [RHEA:25282]
